# Purine metabolism - Cheilinus undulatus (humphead wrasse)
KEGG pathway cud00230
Organism: Cheilinus undulatus (humphead wrasse) (Eukaryotes > Animals > Fishes > other Teleostei)
The steps and any description are KEGG's general ones. This genome's genes are matched to them by orthology.
Class: Metabolism > Nucleotide metabolism

[Adenine ribonucleotide degradation, AMP => Urate (module M00958, complete in this genome)]
Step 1: AMP => IMP. AMP + H2O <=> IMP + Ammonia (R00181, EC 3.5.4.6). Catalysed by AMP deaminase: 121505570, 121511720, ampd3a (121511974), ampd3b (121515200), ampd1 (121517553), ampd2b (121517578).
Step 2: IMP => Inosine. IMP + H2O <=> Inosine + Orthophosphate (R01126, EC 3.1.3.5). Catalysed by 5'-nucleotidase: nt5c2b (121508358), nt5c2a (121510912), 121515199, nt5c1bb (121521855), nt5c1aa (121524267), nt5c2l1 (121525411), 121526593, 121528198; 5'-nucleotidase: nt5e (121521603).
Step 3: From the substrate of step 1: AMP => Adenosine. AMP + H2O <=> Adenosine + Orthophosphate (R00183, EC 3.1.3.5). Catalysed by 5'-nucleotidase: nt5c2b, nt5c2a, 121515199, nt5c1bb, nt5c1aa, nt5c2l1, 121526593, 121528198; 5'-nucleotidase: nt5e.
Step 4: Adenosine => Inosine. Adenosine + H2O <=> Inosine + Ammonia (R01560, EC 3.5.4.4). Catalysed by adenosine deaminase: ada (121517240); purine-nucleoside/S-methyl-5'-thioadenosine phosphorylase / adenosine deaminase: lacc1 (121522326); adenosine deaminase CECR1: ada2b (121505576), ada2a (121515133).
Step 5: Inosine <=> Hypoxanthine. Inosine + Orthophosphate <=> Hypoxanthine + alpha-D-Ribose 1-phosphate (R01863, EC 2.4.2.1). Catalysed by purine-nucleoside phosphorylase: pnp5a (121504907), pnp4a (121507083), pnp4b (121513973), pnp6 (121515184), pnp5b (121519549); purine-nucleoside/S-methyl-5'-thioadenosine phosphorylase / adenosine deaminase: lacc1.
Step 6: Hypoxanthine => Xanthine. Hypoxanthine + NAD+ + H2O <=> Xanthine + NADH + H+ (R01768, EC 1.17.1.4). Catalysed by xanthine dehydrogenase/oxidase: 121506507. Alternatively: Hypoxanthine + Oxygen + H2O <=> Xanthine + Hydrogen peroxide (R01769, EC 1.17.3.2). Catalysed by xanthine dehydrogenase/oxidase: 121506507.
Step 7: Xanthine => Urate. Xanthine + NAD+ + H2O <=> Urate + NADH + H+ (R02103, EC 1.17.1.4). Catalysed by xanthine dehydrogenase/oxidase: 121506507. Alternatively: Xanthine + H2O + Oxygen <=> Urate + Hydrogen peroxide (R02107, EC 1.17.3.2). Catalysed by xanthine dehydrogenase/oxidase: 121506507.

[Purine degradation, xanthine => urea (module M00546, complete in this genome)]
Step 1: Xanthine => Urate. Reaction R02103 (121506507), as in step 7 of module M00958. Alternatively: Reaction R02107 (121506507), as in step 7 of module M00958.
Step 2: Urate => 5-Hydroxyisourate. Urate + Oxygen + H2O <=> 5-Hydroxyisourate + Hydrogen peroxide (R02106, EC 1.7.3.3). Catalysed by urate oxidase: uox (121512608).
Step 3: 5-Hydroxyisourate => 5-Hydroxy-2-oxo-4-ureido-2,5-dihydro-1H-imidazole-5-carboxylate. 5-Hydroxyisourate + H2O <=> 5-Hydroxy-2-oxo-4-ureido-2,5-dihydro-1H-imidazole-5-carboxylate (R06601, EC 3.5.2.17). Catalysed by 5-hydroxyisourate hydrolase: uraha (121513548), 121515459.
Step 4: 5-Hydroxy-2-oxo-4-ureido-2,5-dihydro-1H-imidazole-5-carboxylate => (S)-Allantoin. 5-Hydroxy-2-oxo-4-ureido-2,5-dihydro-1H-imidazole-5-carboxylate <=> (S)-Allantoin + CO2 (R06604, EC 4.1.1.97). Catalysed by 2-oxo-4-hydroxy-4-carboxy-5-ureidoimidazoline decarboxylase: urad (121527392).
Step 5: (S)-Allantoin <=> Allantoate. (S)-Allantoin + H2O <=> Allantoate (R02425, EC 3.5.2.5). Catalysed by allantoinase: zgc:103559 (121511823).
Step 6: Allantoate <=> Urea. Allantoate + H2O <=> (S)-Ureidoglycolate + Urea (R02422, EC 3.5.3.4). Catalysed by allantoicase: allc (121521685).

[Adenine ribonucleotide biosynthesis, IMP => ADP,ATP (module M00049, complete in this genome)]
Step 1: IMP => N6-(1,2-Dicarboxyethyl)-AMP. GTP + IMP + L-Aspartate <=> GDP + Orthophosphate + N6-(1,2-Dicarboxyethyl)-AMP (R01135, EC 6.3.4.4). Catalysed by adenylosuccinate synthase: adss2 (121511371), adss2l (121519055), adss1 (121526291).
Step 2: N6-(1,2-Dicarboxyethyl)-AMP => AMP. N6-(1,2-Dicarboxyethyl)-AMP <=> Fumarate + AMP (R01083, EC 4.3.2.2). Catalysed by adenylosuccinate lyase: adsl (121529127).
Step 3: AMP <=> ADP. ATP + AMP <=> 2 ADP (R00127, EC 2.7.4.3). Catalysed by adenylate kinase: ak5l (121509575), ak8 (121510178), ak4 (121512069), ak5 (121520331), 121521274, ak2 (121524457), ak1 (121524748), ak7b (121526524); adenylate kinase: ak6 (121510016); adenylate/nucleoside-diphosphate kinase: ak9 (121521148). Alternatively: Nucleoside triphosphate + AMP <=> NDP + ADP (R00333, EC 2.7.4.10). Catalysed by nucleoside-triphosphate--adenylate kinase: ak3 (121525671).
Step 4: ADP <=> ATP. ATP + NDP <=> ADP + Nucleoside triphosphate (R00331, EC 2.7.4.6). Catalysed by nucleoside-diphosphate kinase: 121503529, nme7 (121511967), nme6 (121521061), 121527861, nme3 (121529076), nme4 (121529371); adenylate/nucleoside-diphosphate kinase: ak9.

[Guanine ribonucleotide biosynthesis, IMP => GDP,GTP (module M00050, complete in this genome)]
Step 1: IMP => Xanthosine 5'-phosphate. IMP + NAD+ + H2O <=> Xanthosine 5'-phosphate + NADH + H+ (R01130, EC 1.1.1.205). Catalysed by IMP dehydrogenase: impdh1b (121505325), 121515344, impdh2 (121518016).
Step 2: Xanthosine 5'-phosphate => GMP. ATP + Xanthosine 5'-phosphate + Ammonia <=> AMP + Diphosphate + GMP (R01230, EC 6.3.5.2). Catalysed by GMP synthase (glutamine-hydrolysing): gmps (121523051). Alternatively: ATP + Xanthosine 5'-phosphate + L-Glutamine + H2O <=> AMP + Diphosphate + GMP + L-Glutamate (R01231, EC 6.3.5.2). Catalysed by GMP synthase (glutamine-hydrolysing): gmps.
Step 3: GMP <=> GDP. ATP + GMP <=> ADP + GDP (R00332, EC 2.7.4.8). Catalysed by guanylate kinase: guk1b (121512557), guk1a (121519852).
Step 4: GDP <=> GTP. ATP + GDP <=> ADP + GTP (R00330, EC 2.7.4.6). Catalysed by nucleoside-diphosphate kinase: 121503529, nme7, nme6, 121527861, nme3, nme4; adenylate/nucleoside-diphosphate kinase: ak9.

[Guanine ribonucleotide degradation, GMP => Urate (module M00959, complete in this genome)]
Step 1: GMP => Guanosine. GMP + H2O <=> Guanosine + Orthophosphate (R01227, EC 3.1.3.5). Catalysed by 5'-nucleotidase: nt5c2b, nt5c2a, 121515199, nt5c1bb, nt5c1aa, nt5c2l1, 121526593, 121528198; 5'-nucleotidase: nt5e.
Step 2: Guanosine <=> Guanine. Guanosine + Orthophosphate <=> Guanine + alpha-D-Ribose 1-phosphate (R02147, EC 2.4.2.1). Catalysed by purine-nucleoside phosphorylase: pnp5a, pnp4a, pnp4b, pnp6, pnp5b; purine-nucleoside/S-methyl-5'-thioadenosine phosphorylase / adenosine deaminase: lacc1.
Step 3: Guanine => Xanthine. Guanine + H2O <=> Xanthine + Ammonia (R01676, EC 3.5.4.3). Catalysed by guanine deaminase: gda (121509378).
Step 4: Xanthine => Urate. Reaction R02103 (121506507), as in step 7 of module M00958. Alternatively: Reaction R02107 (121506507), as in step 7 of module M00958.

[Deoxyribonucleotide biosynthesis, ADP/GDP/CDP/UDP => dATP/dGTP/dCTP/dUTP (module M00053, complete in this genome)]
Step 1: ADP => dADP. dADP + Thioredoxin disulfide + H2O <=> Thioredoxin + ADP (R02017, EC 1.17.4.1). Catalysed by ribonucleoside-diphosphate reductase subunit M1: 121518719, 121524518; ribonucleoside-diphosphate reductase subunit M2: 121521367, 121521368, rrm2b (121524387).
Step 2: dADP <=> dATP. ATP + dADP <=> ADP + dATP (R01137, EC 2.7.4.6). Catalysed by nucleoside-diphosphate kinase: 121503529, nme7, nme6, 121527861, nme3, nme4; adenylate/nucleoside-diphosphate kinase: ak9.
Step 3: New starting compound: GDP => dGDP. dGDP + Thioredoxin disulfide + H2O <=> GDP + Thioredoxin (R02019, EC 1.17.4.1). Catalysed by ribonucleoside-diphosphate reductase subunit M1: 121518719, 121524518; ribonucleoside-diphosphate reductase subunit M2: 121521367, 121521368, rrm2b.
Step 4: dGDP <=> dGTP. ATP + dGDP <=> ADP + dGTP (R01857, EC 2.7.4.6). Catalysed by nucleoside-diphosphate kinase: 121503529, nme7, nme6, 121527861, nme3, nme4; adenylate/nucleoside-diphosphate kinase: ak9.
Step 5: New starting compound: CDP => dCDP. dCDP + Thioredoxin disulfide + H2O <=> Thioredoxin + CDP (R02024, EC 1.17.4.1). Catalysed by ribonucleoside-diphosphate reductase subunit M1: 121518719, 121524518; ribonucleoside-diphosphate reductase subunit M2: 121521367, 121521368, rrm2b.
Step 6: dCDP => dCTP. ATP + dCDP <=> ADP + dCTP (R02326, EC 2.7.4.6). Catalysed by nucleoside-diphosphate kinase: 121503529, nme7, nme6, 121527861, nme3, nme4; adenylate/nucleoside-diphosphate kinase: ak9.
Step 7: New starting compound: UDP => dUDP. dUDP + Thioredoxin disulfide + H2O <=> Thioredoxin + UDP (R02018, EC 1.17.4.1). Catalysed by ribonucleoside-diphosphate reductase subunit M1: 121518719, 121524518; ribonucleoside-diphosphate reductase subunit M2: 121521367, 121521368, rrm2b.
Step 8: dUDP => dUTP. ATP + dUDP <=> ADP + dUTP (R02331, EC 2.7.4.6). Catalysed by nucleoside-diphosphate kinase: 121503529, nme7, nme6, 121527861, nme3, nme4; adenylate/nucleoside-diphosphate kinase: ak9.

[De novo purine biosynthesis, PRPP + glutamine => IMP (module M00048, partly present)]
Step 1: 5-Phospho-alpha-D-ribose 1-diphosphate + L-Glutamine => 5-Phosphoribosylamine. Reaction R01072. No gene is listed for this step.
Step 2: 5-Phosphoribosylamine => 5'-Phosphoribosylglycinamide. ATP + 5-Phosphoribosylamine + Glycine <=> ADP + Orthophosphate + 5'-Phosphoribosylglycinamide (R04144, EC 6.3.4.13). Catalysed by phosphoribosylamine--glycine ligase / phosphoribosylglycinamide formyltransferase / phosphoribosylformylglycinamidine cyclo-ligase: gart (121506446).
Step 3: 5'-Phosphoribosylglycinamide => 5'-Phosphoribosyl-N-formylglycinamide. 10-Formyltetrahydrofolate + 5'-Phosphoribosylglycinamide <=> Tetrahydrofolate + 5'-Phosphoribosyl-N-formylglycinamide (R04325, EC 2.1.2.2). Catalysed by phosphoribosylamine--glycine ligase / phosphoribosylglycinamide formyltransferase / phosphoribosylformylglycinamidine cyclo-ligase: gart.
Step 4: 5'-Phosphoribosyl-N-formylglycinamide => 2-(Formamido)-N1-(5'-phosphoribosyl)acetamidine. ATP + 5'-Phosphoribosyl-N-formylglycinamide + L-Glutamine + H2O <=> ADP + Orthophosphate + 2-(Formamido)-N1-(5'-phosphoribosyl)acetamidine + L-Glutamate (R04463, EC 6.3.5.3). Catalysed by phosphoribosylformylglycinamidine synthase: pfas (121512774).
Step 5: 2-(Formamido)-N1-(5'-phosphoribosyl)acetamidine => Aminoimidazole ribotide. ATP + 2-(Formamido)-N1-(5'-phosphoribosyl)acetamidine <=> ADP + Orthophosphate + Aminoimidazole ribotide (R04208, EC 6.3.3.1). Catalysed by phosphoribosylamine--glycine ligase / phosphoribosylglycinamide formyltransferase / phosphoribosylformylglycinamidine cyclo-ligase: gart.
Step 6: Aminoimidazole ribotide => 5-Carboxyamino-1-(5-phospho-D-ribosyl)imidazole. Reaction R07404. No gene is listed for this step.
Step 7: 5-Carboxyamino-1-(5-phospho-D-ribosyl)imidazole <=> 1-(5-Phospho-D-ribosyl)-5-amino-4-imidazolecarboxylate. Reaction R07405. No gene is listed for this step.
* Alternative to steps 6-7: Aminoimidazole ribotide <=> 1-(5-Phospho-D-ribosyl)-5-amino-4-imidazolecarboxylate. 1-(5-Phospho-D-ribosyl)-5-amino-4-imidazolecarboxylate <=> Aminoimidazole ribotide + CO2 (R04209, EC 4.1.1.21). Catalysed by phosphoribosylaminoimidazole carboxylase / phosphoribosylaminoimidazole-succinocarboxamide synthase: paics (121511738).
Step 8: 1-(5-Phospho-D-ribosyl)-5-amino-4-imidazolecarboxylate <=> 1-(5'-Phosphoribosyl)-5-amino-4-(N-succinocarboxamide)-imidazole. ATP + 1-(5-Phospho-D-ribosyl)-5-amino-4-imidazolecarboxylate + L-Aspartate <=> ADP + Orthophosphate + 1-(5'-Phosphoribosyl)-5-amino-4-(N-succinocarboxamide)-imidazole (R04591, EC 6.3.2.6). Catalysed by phosphoribosylaminoimidazole carboxylase / phosphoribosylaminoimidazole-succinocarboxamide synthase: paics.
Step 9: 1-(5'-Phosphoribosyl)-5-amino-4-(N-succinocarboxamide)-imidazole <=> 1-(5'-Phosphoribosyl)-5-amino-4-imidazolecarboxamide. 1-(5'-Phosphoribosyl)-5-amino-4-(N-succinocarboxamide)-imidazole <=> Fumarate + 1-(5'-Phosphoribosyl)-5-amino-4-imidazolecarboxamide (R04559, EC 4.3.2.2). Catalysed by adenylosuccinate lyase: adsl.
Step 10: 1-(5'-Phosphoribosyl)-5-amino-4-imidazolecarboxamide => 1-(5'-Phosphoribosyl)-5-formamido-4-imidazolecarboxamide. 10-Formyltetrahydrofolate + 1-(5'-Phosphoribosyl)-5-amino-4-imidazolecarboxamide <=> Tetrahydrofolate + 1-(5'-Phosphoribosyl)-5-formamido-4-imidazolecarboxamide (R04560, EC 2.1.2.3). Catalysed by phosphoribosylaminoimidazolecarboxamide formyltransferase / IMP cyclohydrolase: atic (121508877).
Step 11: 1-(5'-Phosphoribosyl)-5-formamido-4-imidazolecarboxamide <=> IMP. IMP + H2O <=> 1-(5'-Phosphoribosyl)-5-formamido-4-imidazolecarboxamide (R01127, EC 3.5.4.10). Catalysed by phosphoribosylaminoimidazolecarboxamide formyltransferase / IMP cyclohydrolase: atic.

[Further reactions]
* D-Ribose 5-phosphate => 5-Phospho-alpha-D-ribose 1-diphosphate. ATP + D-Ribose 5-phosphate <=> AMP + 5-Phospho-alpha-D-ribose 1-diphosphate (R01049, EC 2.7.6.1). Catalysed by ribose-phosphate pyrophosphokinase: 121506305, 121516537.
* 1-(5'-Phosphoribosyl)-5-amino-4-imidazolecarboxamide <=> 5-Amino-4-imidazolecarboxyamide. 1-(5'-Phosphoribosyl)-5-amino-4-imidazolecarboxamide + Diphosphate <=> 5-Amino-4-imidazolecarboxyamide + 5-Phospho-alpha-D-ribose 1-diphosphate (R04378, EC 2.4.2.7). Catalysed by adenine phosphoribosyltransferase: aprt (121510802).
* Hypoxanthine => IMP. IMP + Diphosphate <=> Hypoxanthine + 5-Phospho-alpha-D-ribose 1-diphosphate (R01132, EC 2.4.2.8). Catalysed by hypoxanthine phosphoribosyltransferase: hprt1l (121514419), hprt1 (121516680).
* Adenine <=> Deoxyadenosine. Deoxyadenosine + Orthophosphate <=> Adenine + 2-Deoxy-D-ribose 1-phosphate (R02557, EC 2.4.2.1). Catalysed by purine-nucleoside phosphorylase: pnp5a, pnp4a, pnp4b, pnp6, pnp5b.
* Deoxyadenosine => dAMP. ATP + Deoxyadenosine <=> ADP + dAMP (R02089, EC 2.7.1.76). Catalysed by deoxycitidine/deoxyadenosine/deoxyguanosine kinase: zgc:110540 (121518407), dck (121525243).
* dAMP <=> dADP. ATP + dAMP <=> ADP + dADP (R01547, EC 2.7.4.3). Catalysed by adenylate kinase: ak5l, ak8, ak4, ak5, 121521274, ak2, ak1, ak7b; adenylate kinase: ak6; adenylate/nucleoside-diphosphate kinase: ak9.
* dAMP <=> Deoxyadenosine. dAMP + H2O <=> Deoxyadenosine + Orthophosphate (R02088, EC 3.1.3.5, 3.1.3.89). Catalysed by 5'-nucleotidase: nt5c2b, nt5c2a, 121515199, nt5c1bb, nt5c1aa, nt5c2l1, 121526593, 121528198; 5'-deoxynucleotidase: hddc2 (121521459); 5'-nucleotidase: nt5e.
* Deoxyadenosine => Deoxyinosine. Deoxyadenosine + H2O <=> Deoxyinosine + Ammonia (R02556, EC 3.5.4.4). Catalysed by adenosine deaminase: ada; adenosine deaminase CECR1: ada2b, ada2a.
* Deoxyinosine <=> Hypoxanthine. Deoxyinosine + Orthophosphate <=> Hypoxanthine + 2-Deoxy-D-ribose 1-phosphate (R02748, EC 2.4.2.1). Catalysed by purine-nucleoside phosphorylase: pnp5a, pnp4a, pnp4b, pnp6, pnp5b.
* Adenine => 8-Hydroxyadenine. Adenine + NAD+ + H2O <=> 8-Hydroxyadenine + NADH + H+ (R12987, EC 1.17.1.4). Catalysed by xanthine dehydrogenase/oxidase: 121506507.
* 8-Hydroxyadenine => 2,8-Dihydroxyadenine. 8-Hydroxyadenine + NAD+ + H2O <=> 2,8-Dihydroxyadenine + NADH + H+ (R12988, EC 1.17.1.4). Catalysed by xanthine dehydrogenase/oxidase: 121506507.
* 8-Hydroxyadenine => 2,8-Dihydroxyadenine. 8-Hydroxyadenine + H2O + Oxygen <=> 2,8-Dihydroxyadenine + Hydrogen peroxide (R12990, EC 1.17.3.2). Catalysed by xanthine dehydrogenase/oxidase: 121506507.
* Adenine => 8-Hydroxyadenine. Adenine + H2O + Oxygen <=> 8-Hydroxyadenine + Hydrogen peroxide (R12989, EC 1.17.3.2). Catalysed by xanthine dehydrogenase/oxidase: 121506507.
* AMP <=> Adenine. AMP + Diphosphate <=> Adenine + 5-Phospho-alpha-D-ribose 1-diphosphate (R00190, EC 2.4.2.7). Catalysed by adenine phosphoribosyltransferase: aprt.
* Adenosine <=> AMP. ATP + Adenosine <=> ADP + AMP (R00185, EC 2.7.1.20). Catalysed by adenosine kinase: adka (121511415), 121528748.
* Adenosine <=> Adenine. Adenosine + Orthophosphate <=> Adenine + alpha-D-Ribose 1-phosphate (R01561, EC 2.4.2.1). Catalysed by purine-nucleoside phosphorylase: pnp5a, pnp4a, pnp4b, pnp6, pnp5b; purine-nucleoside/S-methyl-5'-thioadenosine phosphorylase / adenosine deaminase: lacc1.
* Xanthine => Xanthosine 5'-phosphate. Xanthosine 5'-phosphate + Diphosphate <=> Xanthine + 5-Phospho-alpha-D-ribose 1-diphosphate (R02142, EC 2.4.2.8). Catalysed by hypoxanthine phosphoribosyltransferase: hprt1l, hprt1.
* Xanthosine 5'-phosphate => Xanthosine. Xanthosine 5'-phosphate + H2O <=> Xanthosine + Orthophosphate (R02719, EC 3.1.3.5). Catalysed by 5'-nucleotidase: nt5c2b, nt5c2a, 121515199, nt5c1bb, nt5c1aa, nt5c2l1, 121526593, 121528198; 5'-nucleotidase: nt5e.
* Xanthosine <=> Xanthine. Xanthosine + Orthophosphate <=> Xanthine + alpha-D-Ribose 1-phosphate (R02297, EC 2.4.2.1). Catalysed by purine-nucleoside phosphorylase: pnp5a, pnp4a, pnp4b, pnp6, pnp5b.
* ADP => AMP. ADP + H2O <=> AMP + Orthophosphate (R00122, EC 3.6.1.5). Catalysed by apyrase: entpd3 (121514258), entpd1 (121528024).
* P1,P4-Bis(5'-adenosyl)tetraphosphate => ATP. P1,P4-Bis(5'-adenosyl)tetraphosphate + H2O <=> ATP + AMP (R00184, EC 3.6.1.17). Catalysed by bis(5'-nucleosidyl)-tetraphosphatase: nudt2 (121507186).
* ATP => ADP. ATP + H2O <=> ADP + Orthophosphate (R00086, EC 3.6.1.15, 3.6.1.5). Catalysed by apyrase: entpd3, entpd1; nucleoside-triphosphatase: ntpcr (121511231).
* ATP => AMP. ATP + H2O <=> AMP + Diphosphate (R00087, EC 3.6.1.9). Catalysed by ectonucleotide pyrophosphatase/phosphodiesterase family member 1/3: enpp1 (121521328), 121523832.
* ATP => 3',5'-Cyclic AMP. ATP <=> 3',5'-Cyclic AMP + Diphosphate (R00089, EC 4.6.1.1). Catalysed by adenylate cyclase 1: 121512420, 121520404; adenylate cyclase 2: adcy2a (121513506), adcy2b (121524111); adenylate cyclase 3: adcy3a (121513070), 121521452; adenylate cyclase 5: adcy5 (121522472); adenylate cyclase 6: 121517286, 121517296; adenylate cyclase 7: adcy7 (121509307); adenylate cyclase 8: 121506508, adcy8 (121519638), si:dkey-206f10.1 (121521629); adenylate cyclase 9: adcy9a (121507894), 121529451.
* 3',5'-Cyclic AMP => AMP. 3',5'-Cyclic AMP + H2O <=> AMP (R00191, EC 3.1.4.17, 3.1.4.53). Catalysed by cAMP-specific phosphodiesterase 4: pde4a (121503320), 121507783, pde4d (121509866), pde4ba (121512008), 121512582, 121519628, pde4ca (121520065); cGMP-inhibited 3',5'-cyclic phosphodiesterase B: pde3b (121510321); dual 3',5'-cyclic-AMP and -GMP phosphodiesterase 11: pde11al (121513515), pde11a (121522233); calcium/calmodulin-dependent 3',5'-cyclic nucleotide phosphodiesterase: 121507197, pde1cb (121520698), pde1a (121522323), pde1ca (121527310); cGMP-dependent 3',5'-cyclic phosphodiesterase: pde2a (121521675); high affinity cAMP-specific 3',5'-cyclic phosphodiesterase 7: 121521497, pde7a (121527191); high affinity cAMP-specific and IBMX-insensitive 3',5'-cyclic phosphodiesterase 8: pde8a (121508891), pde8b (121524841); cAMP and cAMP-inhibited cGMP 3',5'-cyclic phosphodiesterase 10: pde10a (121511063); cGMP-inhibited 3',5'-cyclic phosphodiesterase A: 121514953, 121516136.
* GMP => IMP. IMP + Ammonia + NADP+ <=> GMP + NADPH + H+ (R01134, EC 1.7.1.7). Catalysed by GMP reductase: gmpr2 (121504465), gmpr (121523319).
* Guanine => GMP. GMP + Diphosphate <=> Guanine + 5-Phospho-alpha-D-ribose 1-diphosphate (R01229, EC 2.4.2.8). Catalysed by hypoxanthine phosphoribosyltransferase: hprt1l, hprt1.
* GDP => GMP. GDP + H2O <=> GMP + Orthophosphate (R00328, EC 3.6.1.5, 3.6.1.6). Catalysed by apyrase: entpd3, entpd1; ectonucleoside triphosphate diphosphohydrolase 5/6: entpd6 (121511139), 121521224, entpd5a (121526285); soluble calcium-activated nucleotidase 1: cant1b (121508371), cant1a (121529488); ectonucleoside triphosphate diphosphohydrolase 4: entpd4 (121509997).
* dGTP => dGMP. dGTP + H2O <=> dGMP + Diphosphate (R01855, EC 3.6.1.-). Catalysed by XTP/dITP diphosphohydrolase: itpa (121512368).
* dGMP <=> Deoxyguanosine. dGMP + H2O <=> Deoxyguanosine + Orthophosphate (R01968, EC 3.1.3.5, 3.1.3.89). Catalysed by 5'-nucleotidase: nt5c2b, nt5c2a, 121515199, nt5c1bb, nt5c1aa, nt5c2l1, 121526593, 121528198; 5'-deoxynucleotidase: hddc2; 5'-nucleotidase: nt5e.
* Deoxyguanosine <=> dGMP. ATP + Deoxyguanosine <=> ADP + dGMP (R01967, EC 2.7.1.113). Catalysed by deoxycitidine/deoxyadenosine/deoxyguanosine kinase: zgc:110540, dck; deoxyguanosine kinase: dguok (121509922).
* dGMP <=> dGDP. ATP + dGMP <=> ADP + dGDP (R02090, EC 2.7.4.8). Catalysed by guanylate kinase: guk1b, guk1a.
* N6-Succino-2-amino-2'-deoxyadenylate => dZMP. N6-Succino-2-amino-2'-deoxyadenylate <=> dZMP + Fumarate (R12851, EC 4.3.2.2). Catalysed by adenylosuccinate lyase: adsl.
* dZMP => dZDP. dZMP + ATP <=> dZDP + ADP (R12852, EC 2.7.4.8). Catalysed by guanylate kinase: guk1b, guk1a.
* dZDP => dZTP. dZDP + ATP <=> dZTP + ADP (R12853, EC 2.7.4.6). Catalysed by nucleoside-diphosphate kinase: 121503529, nme7, nme6, 121527861, nme3, nme4.
* Deoxyguanosine <=> Guanine. Deoxyguanosine + Orthophosphate <=> Guanine + 2-Deoxy-D-ribose 1-phosphate (R01969, EC 2.4.2.1). Catalysed by purine-nucleoside phosphorylase: pnp5a, pnp4a, pnp4b, pnp6, pnp5b.
* GTP => GDP. GTP + H2O <=> GDP + Orthophosphate (R00335, EC 3.6.1.5). Catalysed by apyrase: entpd3, entpd1.
* GTP => GMP. GTP + H2O <=> GMP + Diphosphate (R00426, EC 3.6.1.9). Catalysed by ectonucleotide pyrophosphatase/phosphodiesterase family member 1/3: enpp1, 121523832.
* Guanosine 3'-diphosphate 5'-triphosphate <=> Guanosine 3',5'-bis(diphosphate). Guanosine 3'-diphosphate 5'-triphosphate + H2O <=> Guanosine 3',5'-bis(diphosphate) + Orthophosphate (R03409, EC 3.6.1.11). Catalysed by exopolyphosphatase: prune1 (121513478).
* Guanosine 3',5'-bis(diphosphate) <=> GDP. Guanosine 3',5'-bis(diphosphate) + H2O <=> GDP + Diphosphate (R00336, EC 3.1.7.2). Catalysed by guanosine-3',5'-bis(diphosphate) 3'-pyrophosphohydrolase: hddc3 (121513386).
* GTP => 3',5'-Cyclic GMP. GTP <=> 3',5'-Cyclic GMP + Diphosphate (R00434, EC 4.6.1.1, 4.6.1.2). Catalysed by guanylate cyclase, other: 121514189, 121516605; adenylate cyclase 1: 121512420, 121520404; adenylate cyclase 2: adcy2a, adcy2b; adenylate cyclase 3: adcy3a, 121521452; adenylate cyclase 5: adcy5; adenylate cyclase 6: 121517286, 121517296; adenylate cyclase 7: adcy7; adenylate cyclase 8: 121506508, adcy8, si:dkey-206f10.1; adenylate cyclase 9: adcy9a, 121529451; guanylate cyclase soluble subunit alpha: gucy1a1 (121508114), gucy1a2 (121526518); guanylate cyclase soluble subunit beta: gucy1b2 (121506523), gucy1b1 (121508115); heat-stable enterotoxin receptor: gucy2ca (121503561), gucy2cb (121528353); guanylate cyclase 2D/E: 121504669; guanylate cyclase 2F: gc2 (121504740), gucy2f (121524282); atrial natriuretic peptide receptor 1: 121513667, 121524024; atrial natriuretic peptide receptor 2: 121504373, 121512238, 121525691; guanylate cyclase 2G: gucy2g (121528653).
* 3',5'-Cyclic GMP => GMP. 3',5'-Cyclic GMP + H2O <=> GMP (R01234, EC 3.1.4.17, 3.1.4.35). Catalysed by rod cGMP-specific 3',5'-cyclic phosphodiesterase subunit alpha: pde6a (121516274); cGMP-inhibited 3',5'-cyclic phosphodiesterase B: pde3b; dual 3',5'-cyclic-AMP and -GMP phosphodiesterase 11: pde11al, pde11a; calcium/calmodulin-dependent 3',5'-cyclic nucleotide phosphodiesterase: 121507197, pde1cb, pde1a, pde1ca; rod cGMP-specific 3',5'-cyclic phosphodiesterase subunit beta: pde6b (121525330); cone cGMP-specific 3',5'-cyclic phosphodiesterase subunit alpha': 121511096, pde6c (121528190); retinal rod rhodopsin-sensitive cGMP 3',5'-cyclic phosphodiesterase subunit delta: pde6d (121512369); retinal cone rhodopsin-sensitive cGMP 3',5'-cyclic phosphodiesterase subunit gamma: 121528769; high affinity cGMP-specific 3',5'-cyclic phosphodiesterase 9: 121506516, pde9al (121519134), 121522619, pde9a (121522667); cGMP-specific 3',5'-cyclic phosphodiesterase: pde5ab (121504386), pde5aa (121507752); cGMP-dependent 3',5'-cyclic phosphodiesterase: pde2a; cAMP and cAMP-inhibited cGMP 3',5'-cyclic phosphodiesterase 10: pde10a; cGMP-inhibited 3',5'-cyclic phosphodiesterase A: 121514953, 121516136.
* GTP => P1,P4-Bis(5'-guanosyl) tetraphosphate. P1,P4-Bis(5'-guanosyl) tetraphosphate + H2O <=> GTP + GMP (R01232, EC 3.6.1.17). Catalysed by bis(5'-nucleosidyl)-tetraphosphatase: nudt2.
* P1,P3-Bis(5'-adenosyl) triphosphate => ADP. P1,P3-Bis(5'-adenosyl) triphosphate + H2O <=> ADP + AMP (R00187, EC 3.6.1.29). Catalysed by bis(5'-adenosyl)-triphosphatase: fhit (121508433); ectonucleotide pyrophosphatase/phosphodiesterase family member 4: enpp4 (121505992).
* ITP => IDP. ITP + H2O <=> IDP + Orthophosphate (R00719, EC 3.6.1.5). Catalysed by apyrase: entpd3, entpd1.
* IDP <=> ITP. ATP + IDP <=> ADP + ITP (R00722, EC 2.7.4.6). Catalysed by nucleoside-diphosphate kinase: 121503529, nme7, nme6, 121527861, nme3, nme4; adenylate/nucleoside-diphosphate kinase: ak9.
* ITP => IMP. ITP + H2O <=> IMP + Diphosphate (R00720, EC 3.6.1.66). Catalysed by XTP/dITP diphosphohydrolase: itpa.
* IDP => IMP. IDP + H2O <=> IMP + Orthophosphate (R00961, EC 3.6.1.5, 3.6.1.6, 3.6.1.64). Catalysed by apyrase: entpd3, entpd1; ectonucleoside triphosphate diphosphohydrolase 5/6: entpd6, 121521224, entpd5a; soluble calcium-activated nucleotidase 1: cant1b, cant1a; ectonucleoside triphosphate diphosphohydrolase 4: entpd4; U8 snoRNA-decapping enzyme: zgc:103759 (121516982).
* ADP-ribose => D-Ribose 5-phosphate. ADP-ribose + H2O <=> AMP + D-Ribose 5-phosphate (R01054, EC 3.6.1.13, 3.6.1.53). Catalysed by manganese-dependent ADP-ribose/CDP-alcohol diphosphatase: adprm (121527869); ADP-ribose diphosphatase / 8-oxo-dGDP phosphatase / ADP-D-ribose pyrophosphorylase: nudt5 (121505637); ADP-ribose diphosphatase: nudt9 (121529069).
* alpha-D-Ribose 1-phosphate <=> D-Ribose 5-phosphate (R01057, EC 5.4.2.2, 5.4.2.7). Catalysed by phosphoglucomutase: pgm1 (121512538), 121520382; phosphoglucomutase / phosphopentomutase: pgm2 (121509132).
* P1,P4-Bis(5'-xanthosyl) tetraphosphate => XTP. P1,P4-Bis(5'-xanthosyl) tetraphosphate + H2O <=> XTP + Xanthosine 5'-phosphate (R02805, EC 3.6.1.17). Catalysed by bis(5'-nucleosidyl)-tetraphosphatase: nudt2.
* XTP => Xanthosine 5'-phosphate. XTP + H2O <=> Xanthosine 5'-phosphate + Diphosphate (R02720, EC 3.6.1.66). Catalysed by XTP/dITP diphosphohydrolase: itpa.
* dIDP <=> dITP. ATP + dIDP <=> ADP + dITP (R03530, EC 2.7.4.6). Catalysed by nucleoside-diphosphate kinase: 121503529, nme7, nme6, 121527861, nme3, nme4; adenylate/nucleoside-diphosphate kinase: ak9.
* dITP => 2'-Deoxyinosine 5'-phosphate. dITP + H2O <=> 2'-Deoxyinosine 5'-phosphate + Diphosphate (R03531, EC 3.6.1.66). Catalysed by XTP/dITP diphosphohydrolase: itpa.
* dIDP => 2'-Deoxyinosine 5'-phosphate. dIDP + H2O <=> 2'-Deoxyinosine 5'-phosphate + Orthophosphate (R10235, EC 3.6.1.64). Catalysed by U8 snoRNA-decapping enzyme: zgc:103759.
* Sulfate => Adenylyl sulfate. ATP + Sulfate <=> Diphosphate + Adenylyl sulfate (R00529, EC 2.7.7.4). Catalysed by 3'-phosphoadenosine 5'-phosphosulfate synthase: papss1 (121509036), 121510955.
* Adenylyl sulfate => 3'-Phosphoadenylyl sulfate. ATP + Adenylyl sulfate <=> ADP + 3'-Phosphoadenylyl sulfate (R00509, EC 2.7.1.25). Catalysed by 3'-phosphoadenosine 5'-phosphosulfate synthase: papss1, 121510955.

[Modules complete in this genome]
* Adenine ribonucleotide biosynthesis, IMP => ADP,ATP (M00049)
* Guanine ribonucleotide biosynthesis, IMP => GDP,GTP (M00050)
* Deoxyribonucleotide biosynthesis, ADP/GDP/CDP/UDP => dATP/dGTP/dCTP/dUTP (M00053)
* PRPP biosynthesis, ribose-5P => PRPP (M00005)
* Purine degradation, xanthine => urea (M00546)
* Guanine ribonucleotide degradation, GMP => Urate (M00959)
* Adenine ribonucleotide degradation, AMP => Urate (M00958)
